MapMan bin: Cell wall organisation > cellulose > cellulose-hemicellulose network assembly
Species: Salvia bowleyana
Database: MapMan bin assignment (PLAZA 5.0)
Identifier: 21.1.2
Parent bin: Cell wall organisation > cellulose
Child terms with annotated genes: Cell wall organisation > cellulose > cellulose-hemicellulose network assembly > regulatory protein (CTL) (2); Cell wall organisation > cellulose > cellulose-hemicellulose network assembly > regulatory protein (COB) (13); Cell wall organisation > cellulose > cellulose-hemicellulose network assembly > regulatory protein (KOBITO) (1)

Cell wall organisation > cellulose > cellulose-hemicellulose network assembly > regulatory protein (CTL) (2):
SalBow3G1421 SalBow6G4834

Cell wall organisation > cellulose > cellulose-hemicellulose network assembly > regulatory protein (COB) (13):
- SalBow1G0956
- SalBow1G3776
- SalBow1G4392
- SalBow1G4851
- SalBow1G5737
- SalBow1G7275
- SalBow5G1435
- SalBow5G5219
- SalBow7G1189
- SalBow7G3241
- SalBow8G2811
- SalBow8G2951
- SalBow8G5110

Cell wall organisation > cellulose > cellulose-hemicellulose network assembly > regulatory protein (KOBITO) (1):
- SalBow5G4462
